A KEGG organism pathway
Organism: Erigeron canadensis (horseweed) (Eukaryotes > Plants > Eudicots > Daisy family)
The steps and any description are KEGG's general ones. This genome's genes are matched to them by orthology.

Reaction sequence 1 (genes listed for only part of it)
(1) L-Phenylalanine => trans-Cinnamate. L-Phenylalanine <=> trans-Cinnamate + Ammonia (R00697, EC 4.3.1.24). Catalysed by phenylalanine ammonia-lyase: 122586736, 122602813, 122602814, 122602815, 122604858.
(2) trans-Cinnamate => 4-Coumarate. trans-Cinnamate + [Reduced NADPH---hemoprotein reductase] + Oxygen <=> 4-Coumarate + [Oxidized NADPH---hemoprotein reductase] + H2O (R02253, EC 1.14.14.91). Catalysed by trans-cinnamate 4-monooxygenase: 122592523, 122609569.
(3) New starting compound: L-Tyrosine => 4-Coumarate. Reaction R00737. No gene is listed for this step.
(4) 4-Coumarate => p-Coumaroyl-CoA. ATP + 4-Coumarate + CoA <=> AMP + Diphosphate + p-Coumaroyl-CoA (R01616, EC 6.2.1.12). Catalysed by 4-coumarate--CoA ligase: 122581846, 122585119, 122585404, 122585702, 122589218, 122589867, 122600437, 122602204, 122611236.
(5) p-Coumaroyl-CoA => 4-Hydroxycinnamyl aldehyde. 4-Hydroxycinnamyl aldehyde + CoA + NADP+ <=> p-Coumaroyl-CoA + NADPH + H+ (R01615, EC 1.2.1.44). Catalysed by cinnamoyl-CoA reductase: 122588639, 122603184.
(6) 4-Hydroxycinnamyl aldehyde => 4-Coumaryl alcohol. 4-Hydroxycinnamyl aldehyde + NADPH + H+ <=> 4-Coumaryl alcohol + NADP+ (R07437, EC 1.1.1.195). Catalysed by cinnamyl-alcohol dehydrogenase: 122586680, 122589197, 122589319, 122591164, 122599065, 122606966; cinnamyl-alcohol dehydrogenase: 122596150, 122599389, 122599435, 122600386, 122601663.
(7) From the product of step 4: p-Coumaroyl-CoA => 4-Coumaroylshikimate. p-Coumaroyl-CoA + Shikimate <=> CoA + 4-Coumaroylshikimate (R02416, EC 2.3.1.133). Catalysed by shikimate O-hydroxycinnamoyltransferase: 122578664, 122579265, 122579436, 122579454, 122579604, 122580130, 122586711, 122592145, 122592641, 122593382, 122593392, 122595310, 122596531, 122599334, 122604643, 122605114, 122605263.
(8) 4-Coumaroylshikimate => 5-O-Caffeoylshikimic acid. 4-Coumaroylshikimate + [Reduced NADPH---hemoprotein reductase] + Oxygen <=> 5-O-Caffeoylshikimic acid + [Oxidized NADPH---hemoprotein reductase] + H2O (R06582, EC 1.14.14.96). Catalysed by 5-O-(4-coumaroyl)-D-quinate 3'-monooxygenase: 122579549, 122582247.
(9) 5-O-Caffeoylshikimic acid => Caffeoyl-CoA. 5-O-Caffeoylshikimic acid + CoA <=> Caffeoyl-CoA + Shikimate (R07433, EC 2.3.1.133). Catalysed by shikimate O-hydroxycinnamoyltransferase: 122578664, 122579265, 122579436, 122579454, 122579604, 122580130, 122586711, 122592145, 122592641, 122593382, 122593392, 122595310, 122596531, 122599334, 122604643, 122605114, 122605263.
(10) Caffeoyl-CoA => Feruloyl-CoA. S-Adenosyl-L-methionine + Caffeoyl-CoA <=> S-Adenosyl-L-homocysteine + Feruloyl-CoA (R01942, EC 2.1.1.104). Catalysed by caffeoyl-CoA O-methyltransferase: 122595132, 122596020, 122599280, 122599325, 122599621, 122603489, 122603643, 122606043, 122606044, 122610075.
(11) Feruloyl-CoA => Coniferyl aldehyde. Coniferyl aldehyde + CoA + NADP+ <=> Feruloyl-CoA + NADPH + H+ (R02193, EC 1.2.1.44). Catalysed by cinnamoyl-CoA reductase: 122588639, 122603184.
(12) Coniferyl aldehyde => Coniferyl alcohol. Coniferyl alcohol + NADP+ <=> Coniferyl aldehyde + NADPH + H+ (R02593, EC 1.1.1.195). Catalysed by cinnamyl-alcohol dehydrogenase: 122586680, 122589197, 122589319, 122591164, 122599065, 122606966; cinnamyl-alcohol dehydrogenase: 122596150, 122599389, 122599435, 122600386, 122601663.
(13) From the product of step 11: Coniferyl aldehyde => 5-Hydroxyconiferaldehyde. Coniferyl aldehyde + NADPH + H+ + Oxygen <=> 5-Hydroxyconiferaldehyde + NADP+ + H2O (R06572, EC 1.14.13.-). Catalysed by ferulate-5-hydroxylase: 122578163, 122588498, 122605070.
(14) 5-Hydroxyconiferaldehyde => Sinapoyl aldehyde. 5-Hydroxyconiferaldehyde + S-Adenosyl-L-methionine <=> Sinapoyl aldehyde + S-Adenosyl-L-homocysteine (R06576, EC 2.1.1.68). Catalysed by caffeic acid 3-O-methyltransferase / acetylserotonin O-methyltransferase / flavone 3'-O-methyltransferase: 122580299, 122584671, 122585007, 122587186, 122603167, 122604332, 122605064, 122605407, 122606653, 122606654, 122606655, 122606657, 122607521.
(15) Sinapoyl aldehyde => Sinapyl alcohol. Sinapyl alcohol + NADP+ <=> Sinapoyl aldehyde + NADPH + H+ (R03918, EC 1.1.1.195). Catalysed by cinnamyl-alcohol dehydrogenase: 122586680, 122589197, 122589319, 122591164, 122599065, 122606966; cinnamyl-alcohol dehydrogenase: 122596150, 122599389, 122599435, 122600386, 122601663.

Further reactions
trans-Cinnamate => Cinnamoyl-CoA. ATP + trans-Cinnamate + CoA <=> AMP + Diphosphate + Cinnamoyl-CoA (R02255, EC 6.2.1.12). Catalysed by 4-coumarate--CoA ligase: 122581846, 122585119, 122585404, 122585702, 122589218, 122589867, 122600437, 122602204, 122611236.
Cinnamoyl-CoA => Cinnamaldehyde. Cinnamaldehyde + CoA + NADP+ <=> Cinnamoyl-CoA + NADPH + H+ (R02506, EC 1.2.1.44). Catalysed by cinnamoyl-CoA reductase: 122588639, 122603184.
Cinnamoyl-CoA => p-Coumaroyl-CoA. Cinnamoyl-CoA + [Reduced NADPH---hemoprotein reductase] + Oxygen <=> p-Coumaroyl-CoA + [Oxidized NADPH---hemoprotein reductase] + H2O (R08815, EC 1.14.14.91). Catalysed by trans-cinnamate 4-monooxygenase: 122592523, 122609569.
p-Coumaroyl-CoA => p-Coumaroyl quinic acid. p-Coumaroyl-CoA + Quinate <=> CoA + p-Coumaroyl quinic acid (R07432, EC 2.3.1.133). Catalysed by shikimate O-hydroxycinnamoyltransferase: 122578664, 122579265, 122579436, 122579454, 122579604, 122580130, 122586711, 122592145, 122592641, 122593382, 122593392, 122595310, 122596531, 122599334, 122604643, 122605114, 122605263.
p-Coumaroyl quinic acid => Chlorogenate. p-Coumaroyl quinic acid + [Reduced NADPH---hemoprotein reductase] + Oxygen <=> Chlorogenate + [Oxidized NADPH---hemoprotein reductase] + H2O (R04342, EC 1.14.14.96). Catalysed by 5-O-(4-coumaroyl)-D-quinate 3'-monooxygenase: 122579549, 122582247.
Chlorogenate => Caffeoyl-CoA. Caffeoyl-CoA + Quinate <=> CoA + Chlorogenate (R01945, EC 2.3.1.133). Catalysed by shikimate O-hydroxycinnamoyltransferase: 122578664, 122579265, 122579436, 122579454, 122579604, 122580130, 122586711, 122592145, 122592641, 122593382, 122593392, 122595310, 122596531, 122599334, 122604643, 122605114, 122605263.
Caffeoyl-CoA => Caffeic aldehyde. Caffeic aldehyde + CoA + NADP+ <=> Caffeoyl-CoA + NADPH + H+ (R01941, EC 1.2.1.44). Catalysed by cinnamoyl-CoA reductase: 122588639, 122603184.
Caffeic aldehyde => Caffeyl alcohol. Caffeic aldehyde + NADPH + H+ <=> Caffeyl alcohol + NADP+ (R06571, EC 1.1.1.195). Catalysed by cinnamyl-alcohol dehydrogenase: 122586680, 122589197, 122589319, 122591164, 122599065, 122606966.
Caffeyl alcohol => Coniferyl alcohol. Caffeyl alcohol + S-Adenosyl-L-methionine <=> Coniferyl alcohol + S-Adenosyl-L-homocysteine (R06575, EC 2.1.1.68). Catalysed by caffeic acid 3-O-methyltransferase / acetylserotonin O-methyltransferase / flavone 3'-O-methyltransferase: 122580299, 122584671, 122585007, 122587186, 122603167, 122604332, 122605064, 122605407, 122606653, 122606654, 122606655, 122606657, 122607521.
Coniferyl alcohol => Coniferin. UDP-glucose + Coniferyl alcohol <=> UDP + Coniferin (R02594, EC 2.4.1.111). Catalysed by coniferyl-alcohol glucosyltransferase: 122603231.
Coniferyl alcohol <=> Guaiacyl lignin (R02596, EC 1.11.1.7). Catalysed by peroxidase: 122578941, 122579819, 122579903, 122579955, 122580026, 122580082, 122580383, 122580569, 122580616, 122581788, 122582361, 122582496, 122582920, 122582984, 122582985, 122583826, 122583863, 122585187, 122585422, 122585505, 122585512, 122585517, 122585650, 122585733, 122585938, 122585952, 122586515, 122587286, 122589384, 122589521, 122589571, 122589623, 122589857, 122590058, 122590446, 122591090, 122591346, 122591868, 122593517, 122593790, 122593800, 122593821, 122594581, 122595020, 122595364, 122595601, 122595608, 122595953, 122596539, 122596577, 122596834, 122597311, 122597443, 122597525, 122597737, 122597786, 122597808, 122597911, 122597936, 122597974, 122598186, 122601806, 122601841, 122602556, 122602572, 122603258, 122604575, 122605783, 122605929, 122609538, 122609718, 122610665, 122610698, 122611166, 122611247; peroxiredoxin 6: 122586097.
Coniferyl alcohol => 5-Hydroxyconiferyl alcohol. Coniferyl alcohol + NADPH + H+ + Oxygen <=> 5-Hydroxyconiferyl alcohol + NADP+ + H2O (R06573, EC 1.14.13.-). Catalysed by ferulate-5-hydroxylase: 122578163, 122588498, 122605070.
5-Hydroxyconiferyl alcohol => Sinapyl alcohol. 5-Hydroxyconiferyl alcohol + S-Adenosyl-L-methionine <=> Sinapyl alcohol + S-Adenosyl-L-homocysteine (R06577, EC 2.1.1.68). Catalysed by caffeic acid 3-O-methyltransferase / acetylserotonin O-methyltransferase / flavone 3'-O-methyltransferase: 122580299, 122584671, 122585007, 122587186, 122603167, 122604332, 122605064, 122605407, 122606653, 122606654, 122606655, 122606657, 122607521.
Sinapyl alcohol => Syringin. UDP-glucose + Sinapyl alcohol <=> UDP + Syringin (R03605, EC 2.4.1.111). Catalysed by coniferyl-alcohol glucosyltransferase: 122603231.
Sinapyl alcohol <=> Syringyl lignin (R03919, EC 1.11.1.7). Catalysed by peroxidase: 122578941, 122579819, 122579903, 122579955, 122580026, 122580082, 122580383, 122580569, 122580616, 122581788, 122582361, 122582496, 122582920, 122582984, 122582985, 122583826, 122583863, 122585187, 122585422, 122585505, 122585512, 122585517, 122585650, 122585733, 122585938, 122585952, 122586515, 122587286, 122589384, 122589521, 122589571, 122589623, 122589857, 122590058, 122590446, 122591090, 122591346, 122591868, 122593517, 122593790, 122593800, 122593821, 122594581, 122595020, 122595364, 122595601, 122595608, 122595953, 122596539, 122596577, 122596834, 122597311, 122597443, 122597525, 122597737, 122597786, 122597808, 122597911, 122597936, 122597974, 122598186, 122601806, 122601841, 122602556, 122602572, 122603258, 122604575, 122605783, 122605929, 122609538, 122609718, 122610665, 122610698, 122611166, 122611247; peroxiredoxin 6: 122586097.
5-Hydroxyconiferyl alcohol <=> 5-Hydroxy-guaiacyl lignin (R07443, EC 1.11.1.7). Catalysed by peroxidase: 122578941, 122579819, 122579903, 122579955, 122580026, 122580082, 122580383, 122580569, 122580616, 122581788, 122582361, 122582496, 122582920, 122582984, 122582985, 122583826, 122583863, 122585187, 122585422, 122585505, 122585512, 122585517, 122585650, 122585733, 122585938, 122585952, 122586515, 122587286, 122589384, 122589521, 122589571, 122589623, 122589857, 122590058, 122590446, 122591090, 122591346, 122591868, 122593517, 122593790, 122593800, 122593821, 122594581, 122595020, 122595364, 122595601, 122595608, 122595953, 122596539, 122596577, 122596834, 122597311, 122597443, 122597525, 122597737, 122597786, 122597808, 122597911, 122597936, 122597974, 122598186, 122601806, 122601841, 122602556, 122602572, 122603258, 122604575, 122605783, 122605929, 122609538, 122609718, 122610665, 122610698, 122611166, 122611247; peroxiredoxin 6: 122586097.
Caffeic aldehyde => Coniferyl aldehyde. Caffeic aldehyde + S-Adenosyl-L-methionine <=> Coniferyl aldehyde + S-Adenosyl-L-homocysteine (R06574, EC 2.1.1.68). Catalysed by caffeic acid 3-O-methyltransferase / acetylserotonin O-methyltransferase / flavone 3'-O-methyltransferase: 122580299, 122584671, 122585007, 122587186, 122603167, 122604332, 122605064, 122605407, 122606653, 122606654, 122606655, 122606657, 122607521.
Coniferyl aldehyde => Ferulate. Coniferyl aldehyde + H2O + NAD+ <=> Ferulate + NADH + H+ (R05700, EC 1.2.1.68). Catalysed by coniferyl-aldehyde dehydrogenase: 122581899, 122595956, 122598427.
Ferulate => Feruloyl-CoA. ATP + Ferulate + CoA <=> AMP + Diphosphate + Feruloyl-CoA (R02194, EC 6.2.1.12). Catalysed by 4-coumarate--CoA ligase: 122581846, 122585119, 122585404, 122585702, 122589218, 122589867, 122600437, 122602204, 122611236.
5-Hydroxyferuloyl-CoA => 5-Hydroxyconiferaldehyde. 5-Hydroxyferuloyl-CoA + NADPH + H+ <=> 5-Hydroxyconiferaldehyde + CoA + NADP+ (R06569, EC 1.2.1.44). Catalysed by cinnamoyl-CoA reductase: 122588639, 122603184.
5-Hydroxyconiferaldehyde => 5-Hydroxyconiferyl alcohol. 5-Hydroxyconiferaldehyde + NADPH + H+ <=> 5-Hydroxyconiferyl alcohol + NADP+ (R06570, EC 1.1.1.195). Catalysed by cinnamyl-alcohol dehydrogenase: 122586680, 122589197, 122589319, 122591164, 122599065, 122606966; cinnamyl-alcohol dehydrogenase: 122596150, 122599389, 122599435, 122600386, 122601663.
5-Hydroxyferuloyl-CoA => Sinapoyl-CoA. 5-Hydroxyferuloyl-CoA + S-Adenosyl-L-methionine <=> Sinapoyl-CoA + S-Adenosyl-L-homocysteine (R06578, EC 2.1.1.104). Catalysed by caffeoyl-CoA O-methyltransferase: 122595132, 122596020, 122599280, 122599325, 122599621, 122603489, 122603643, 122606043, 122606044, 122610075.
Sinapoyl-CoA => Sinapoyl aldehyde. Sinapoyl aldehyde + CoA + NADP+ <=> Sinapoyl-CoA + NADPH + H+ (R02220, EC 1.2.1.44). Catalysed by cinnamoyl-CoA reductase: 122588639, 122603184.
Sinapoyl aldehyde => Sinapate. Sinapoyl aldehyde + NAD+ + H2O <=> Sinapate + NADH + H+ (R07441, EC 1.2.1.68). Catalysed by coniferyl-aldehyde dehydrogenase: 122581899, 122595956, 122598427.
Sinapate => Sinapoyl-CoA. ATP + Sinapate + CoA <=> AMP + Diphosphate + Sinapoyl-CoA (R02221, EC 6.2.1.12). Catalysed by 4-coumarate--CoA ligase: 122581846, 122585119, 122585404, 122585702, 122589218, 122589867, 122600437, 122602204, 122611236.
Sinapoyl aldehyde => Sinapate. Sinapoyl aldehyde + NADP+ + H2O <=> Sinapate + NADPH + H+ (R07442, EC 1.2.1.68). Catalysed by coniferyl-aldehyde dehydrogenase: 122581899, 122595956, 122598427.
Ferulate => 5-Hydroxyferulic acid. Ferulate + NADPH + H+ + Oxygen <=> 5-Hydroxyferulic acid + NADP+ + H2O (R07440, EC 1.14.13.-). Catalysed by ferulate-5-hydroxylase: 122578163, 122588498, 122605070.
5-Hydroxyferulic acid => Sinapate. S-Adenosyl-L-methionine + 5-Hydroxyferulic acid <=> S-Adenosyl-L-homocysteine + Sinapate (R02379, EC 2.1.1.68). Catalysed by caffeic acid 3-O-methyltransferase / acetylserotonin O-methyltransferase / flavone 3'-O-methyltransferase: 122580299, 122584671, 122585007, 122587186, 122603167, 122604332, 122605064, 122605407, 122606653, 122606654, 122606655, 122606657, 122607521.
5-Hydroxyferulic acid => 5-Hydroxyferuloyl-CoA. 5-Hydroxyferulic acid + CoA + ATP <=> 5-Hydroxyferuloyl-CoA + AMP + Diphosphate (R06583, EC 6.2.1.12). Catalysed by 4-coumarate--CoA ligase: 122581846, 122585119, 122585404, 122585702, 122589218, 122589867, 122600437, 122602204, 122611236.
Coniferyl aldehyde => Ferulate. Coniferyl aldehyde + H2O + NADP+ <=> Ferulate + NADPH + H+ (R05701, EC 1.2.1.68). Catalysed by coniferyl-aldehyde dehydrogenase: 122581899, 122595956, 122598427.
Caffeate => Caffeoyl-CoA. ATP + Caffeate + CoA <=> AMP + Diphosphate + Caffeoyl-CoA (R01943, EC 6.2.1.12). Catalysed by 4-coumarate--CoA ligase: 122581846, 122585119, 122585404, 122585702, 122589218, 122589867, 122600437, 122602204, 122611236.
Caffeate => Ferulate. S-Adenosyl-L-methionine + Caffeate <=> S-Adenosyl-L-homocysteine + Ferulate (R03366, EC 2.1.1.68). Catalysed by caffeic acid 3-O-methyltransferase / acetylserotonin O-methyltransferase / flavone 3'-O-methyltransferase: 122580299, 122584671, 122585007, 122587186, 122603167, 122604332, 122605064, 122605407, 122606653, 122606654, 122606655, 122606657, 122607521.
4-Coumaryl alcohol => 4-Hydroxycinnamyl alcohol 4-D-glucoside. UDP-glucose + 4-Coumaryl alcohol <=> UDP + 4-Hydroxycinnamyl alcohol 4-D-glucoside (R04005, EC 2.4.1.111). Catalysed by coniferyl-alcohol glucosyltransferase: 122603231.
4-Coumaryl alcohol <=> p-Hydroxyphenyl lignin (R04007, EC 1.11.1.7). Catalysed by peroxidase: 122578941, 122579819, 122579903, 122579955, 122580026, 122580082, 122580383, 122580569, 122580616, 122581788, 122582361, 122582496, 122582920, 122582984, 122582985, 122583826, 122583863, 122585187, 122585422, 122585505, 122585512, 122585517, 122585650, 122585733, 122585938, 122585952, 122586515, 122587286, 122589384, 122589521, 122589571, 122589623, 122589857, 122590058, 122590446, 122591090, 122591346, 122591868, 122593517, 122593790, 122593800, 122593821, 122594581, 122595020, 122595364, 122595601, 122595608, 122595953, 122596539, 122596577, 122596834, 122597311, 122597443, 122597525, 122597737, 122597786, 122597808, 122597911, 122597936, 122597974, 122598186, 122601806, 122601841, 122602556, 122602572, 122603258, 122604575, 122605783, 122605929, 122609538, 122609718, 122610665, 122610698, 122611166, 122611247; peroxiredoxin 6: 122586097.
5-O-Caffeoylshikimic acid => Caffeate. 5-O-Caffeoylshikimic acid + H2O <=> Caffeate + Shikimate (R10701, EC 3.1.1.-). Catalysed by caffeoylshikimate esterase: 122582186, 122589002, 122589695, 122589711, 122593200, 122594972, 122594973, 122594974, 122602865, 122603504, 122607336, 122610540.

This pathway is Phenylpropanoid biosynthesis - Erigeron canadensis (horseweed).
KEGG pathway ecad00940
Class: Metabolism > Biosynthesis of other secondary metabolites

Modules complete in this genome
Flavanone biosynthesis, phenylalanine => naringenin (M00137)
Monolignol biosynthesis, phenylalanine/tyrosine => monolignol (M00039)
